Organism: Daucus carota
Source: MapMan bin assignment (PLAZA 5.0)

Genes assigned to this bin (2):
- DCAR_004805
- DCAR_004804

MapMan bin: Photosynthesis > photophosphorylation > photosystem I > PS-I complex > component PsaK
Identifier: 1.1.4.2.11
Parent bin: Photosynthesis > photophosphorylation > photosystem I > PS-I complex
